AMP biosynthesis via salvage pathway in Photobacterium chitinilyticum

Class: Purine metabolism. Proteins placed by automatic annotation (unreviewed entries).

Sub-pathway: AMP from ADP
Step 1 of 1: adenylate kinase (EC 2.7.4.3). Genes: adk (EDI28_11475, A0A3S3R0R9)
  AMP + ATP = 2 ADP [RHEA:12973]

Sub-pathway: AMP from adenine
Step 1 of 1: adenine phosphoribosyltransferase (EC 2.4.2.7). Genes: apt (EDI28_11435, A0A444JPZ3)
  AMP + diphosphate = 5-phospho-alpha-D-ribose 1-diphosphate + adenine [RHEA:16609]
